Pathway: Folate transport and metabolism - Spongiibacter taiwanensis
KEGG pathway staw04981
Organism: Spongiibacter taiwanensis (Prokaryotes > Bacteria > other Gammaproteobacteria > Spongiibacter)
Derived from the reference map by orthology, which does not show that the pathway is active here.
Only part of this genome's gene assignments is listed here.
Class: Organismal Systems > Digestive system

Genes
* NCG89_11315: dihydrofolate reductase [K00287; EC 1.5.1.3]
* metH (NCG89_01165): methionine synthase [K00548; EC 2.1.1.13]
* NCG89_11310: thymidylate synthase [K00560; EC 2.1.1.45]
* NCG89_10800: serine hydroxymethyltransferase [K00600; EC 2.1.2.1]
* NCG89_11225: 5-formyltetrahydrofolate cyclo-ligase [K01934; EC 6.3.3.2]
